Protoheme biosynthesis in Amaricoccus macauensis

Class: Porphyrin-containing compound metabolism. Proteins placed by automatic annotation (unreviewed entries).

Sub-pathway: protoheme from protoporphyrin-IX
Step 1 of 1: protoporphyrin ferrochelatase (EC 4.98.1.1); coproporphyrin ferrochelatase (EC 4.99.1.9). Genes: hemH (HNP73_000636, A0A840SJ75)
  heme b + 2 H(+) = protoporphyrin IX + Fe(2+) [RHEA:22584]
  Fe-coproporphyrin III + 2 H(+) = coproporphyrin III + Fe(2+) [RHEA:49572]
